Organism: Homo sapiens

Predicted complexes listed under this subunit:
COL8A2, [this subunit] [hu.MAP3]
[this subunit], SLC38A12, CHODL [hu.MAP3]
COL8A2, [this subunit], MVP, PARP4 [hu.MAP3]
COL4A4, PLOD1, COL14A1, [this subunit] [hu.MAP3]
[this subunit], UQCC4, SLC38A12, CHODL [hu.MAP3]
COL4A1, PLOD1, [this subunit], COL13A1, COL25A1 [hu.MAP2]
COL8A2, [this subunit], MVP, COL12A1, C1QTNF6, PARP4 [hu.MAP3]
COL4A1, COL8A2, PLOD1, [this subunit], C1QTNF6, C1QTNF1 [hu.MAP3]
COL8A2, [this subunit], MVP, DMXL2, EGLN2, COL12A1, C1QTNF6, C1QTNF2, PARP4 [hu.MAP3]

Subunit: COL4A6